Tryptophan metabolism - Vibrio pelagius
KEGG pathway vpg00380
Organism: Vibrio pelagius (Prokaryotes > Bacteria > other Gammaproteobacteria > Vibrio)
Genes are placed on KEGG's reference pathway by orthology. The organism may not use every step.
Class: Metabolism > Amino acid metabolism

[Reactions]
* 3-Hydroxyanthranilate => Cinnavalininate. 2 3-Hydroxyanthranilate + 4 Oxygen <=> Cinnavalininate + 2 Superoxide + 2 Hydrogen peroxide + 2 H+ (R02670, EC 1.11.1.21). Catalysed by catalase-peroxidase: katG (LZI70_20340).
* 2-Oxoadipate => Glutaryl-CoA. 2-Oxoadipate + CoA + NAD+ <=> Glutaryl-CoA + CO2 + NADH + H+ (R01933, EC 1.2.1.-). Catalysed by dihydrolipoyl dehydrogenase: lpdA (LZI70_09650); 2-oxoglutarate dehydrogenase E2 component (dihydrolipoamide succinyltransferase): odhB (LZI70_11105).
* Crotonoyl-CoA => (S)-3-Hydroxybutanoyl-CoA. (S)-3-Hydroxybutanoyl-CoA <=> Crotonoyl-CoA + H2O (R03026, EC 4.2.1.17). Catalysed by 3-hydroxyacyl-CoA dehydrogenase / enoyl-CoA hydratase / 3-hydroxybutyryl-CoA epimerase: fadJ (LZI70_02705); 3-hydroxyacyl-CoA dehydrogenase / enoyl-CoA hydratase / 3-hydroxybutyryl-CoA epimerase / enoyl-CoA isomerase: fadB (LZI70_06820), fadB (LZI70_17885).
* (S)-3-Hydroxybutanoyl-CoA => Acetoacetyl-CoA. (S)-3-Hydroxybutanoyl-CoA + NAD+ <=> Acetoacetyl-CoA + NADH + H+ (R01975, EC 1.1.1.35). Catalysed by 3-hydroxyacyl-CoA dehydrogenase / enoyl-CoA hydratase / 3-hydroxybutyryl-CoA epimerase: fadJ; 3-hydroxyacyl-CoA dehydrogenase / enoyl-CoA hydratase / 3-hydroxybutyryl-CoA epimerase / enoyl-CoA isomerase: fadB.
* Acetoacetyl-CoA => Acetyl-CoA. 2 Acetyl-CoA <=> CoA + Acetoacetyl-CoA (R00238, EC 2.3.1.9). Catalysed by acetyl-CoA C-acetyltransferase: LZI70_17255.
